# Enzyme classification > EC_1 oxidoreductases > EC_1.17 oxidoreductase acting on CH or CH2 group

Organism: Brachypodium distachyon
Source: MapMan bin assignment (PLAZA 5.0)

Genes assigned to this bin (1):
- LOC100830190 (formate dehydrogenase, mitochondrial)

Identifier: 50.1.16
Parent bin: Enzyme classification > EC_1 oxidoreductases
